# Porphyrin metabolism - Mesorhizobium jarvisii
KEGG pathway mjr00860
Organism: Mesorhizobium jarvisii (Prokaryotes > Bacteria > Alphaproteobacteria > Mesorhizobium)
The steps and any description are KEGG's general ones. This genome's genes are matched to them by orthology.
Class: Metabolism > Metabolism of cofactors and vitamins

Cobalamin biosynthesis, aerobic, uroporphyrinogen III => precorrin 2 => cobyrinate a,c-diamide (module M00925, complete in this genome):
(1) Uroporphyrinogen III => Precorrin 2. 2 S-Adenosyl-L-methionine + Uroporphyrinogen III <=> 2 S-Adenosyl-L-homocysteine + Precorrin 2 (R03194, EC 2.1.1.107). Catalysed by uroporphyrin-III C-methyltransferase / precorrin-2 dehydrogenase / sirohydrochlorin ferrochelatase: cobA (EB229_09090); uroporphyrin-III C-methyltransferase: cobA (EB229_19385).
(2) Precorrin 2 => Precorrin 3A. S-Adenosyl-L-methionine + Precorrin 2 <=> S-Adenosyl-L-homocysteine + Precorrin 3A + H+ (R03948, EC 2.1.1.130). Catalysed by precorrin-2/cobalt-factor-2 C20-methyltransferase: EB229_19415.
(3) Precorrin 3A => Precorrin 3B. Precorrin 3A + Oxygen + NADH + H+ <=> Precorrin 3B + NAD+ + H2O (R05217, EC 1.14.13.83). Catalysed by precorrin-3B synthase: cobG (EB229_19425).
(4) Precorrin 3B => Precorrin 4. S-Adenosyl-L-methionine + Precorrin 3B <=> S-Adenosyl-L-homocysteine + Precorrin 4 (R05180, EC 2.1.1.131). Catalysed by precorrin-3B C17-methyltransferase / cobalt-factor III methyltransferase: EB229_19410.
(5) Precorrin 4 => Precorrin 5. S-Adenosyl-L-methionine + Precorrin 4 <=> S-Adenosyl-L-homocysteine + Precorrin 5 (R05181, EC 2.1.1.133). Catalysed by precorrin-4/cobalt-precorrin-4 C11-methyltransferase: cobM (EB229_19390).
(6) Precorrin 5 => Precorrin 6X. Precorrin 6X + Acetate + S-Adenosyl-L-homocysteine <=> Precorrin 5 + S-Adenosyl-L-methionine + H2O (R05219, EC 2.1.1.152). Catalysed by precorrin-6A synthase: EB229_19110.
(7) Precorrin 6X => Precorrin 6Y. Precorrin 6Y + NADP+ <=> Precorrin 6X + NADPH + H+ (R05150, EC 1.3.1.54). Catalysed by precorrin-6A/cobalt-precorrin-6A reductase: EB229_19405.
(8) Precorrin 6Y => Precorrin 8X. 2 S-Adenosyl-L-methionine + Precorrin 6Y <=> 2 S-Adenosyl-L-homocysteine + Precorrin 8X + CO2 (R05149, EC 2.1.1.132). Catalysed by precorrin-6B C5,15-methyltransferase / cobalt-precorrin-6B C5,C15-methyltransferase: EB229_19400.
(9) Precorrin 8X <=> Hydrogenobyrinate (R05177, EC 5.4.99.61). Catalysed by precorrin-8X/cobalt-precorrin-8 methylmutase: EB229_19420.
(10) Hydrogenobyrinate => Hydrogenobyrinate a,c diamide. Hydrogenobyrinate + 2 L-Glutamine + 2 ATP + 2 H2O <=> Hydrogenobyrinate a,c diamide + 2 Orthophosphate + 2 L-Glutamate + 2 ADP (R05224, EC 6.3.5.9). Catalysed by cobyrinic acid a,c-diamide synthase: EB229_19380.
(11) Hydrogenobyrinate a,c diamide => Cob(II)yrinate a,c diamide. Hydrogenobyrinate a,c diamide + Cobalt ion + ATP + H2O <=> Cob(II)yrinate a,c diamide + Orthophosphate + ADP + H+ (R05227, EC 6.6.1.2). Catalysed by cobaltochelatase CobN: cobN (EB229_19430); cobaltochelatase CobS: cobS (EB229_07950); cobaltochelatase CobT: cobT (EB229_07955).

Heme biosynthesis, plants and bacteria, glutamate => heme (module M00121, partly present):
(1) L-Glutamate => L-Glutamyl-tRNA(Glu). tRNA(Glu) + L-Glutamate + ATP <=> L-Glutamyl-tRNA(Glu) + Diphosphate + AMP (R05578, EC 6.1.1.17). Catalysed by glutamyl-tRNA synthetase: EB229_21520, EB229_22505.
(2) L-Glutamyl-tRNA(Glu) => (S)-4-Amino-5-oxopentanoate. Reaction R04109. No gene is listed for this step.
(3) (S)-4-Amino-5-oxopentanoate => 5-Aminolevulinate. 5-Aminolevulinate <=> (S)-4-Amino-5-oxopentanoate (R02272, EC 5.4.3.8). Catalysed by glutamate-1-semialdehyde 2,1-aminomutase: EB229_01770.
(4) 5-Aminolevulinate => Porphobilinogen. 2 5-Aminolevulinate <=> Porphobilinogen + 2 H2O (R00036, EC 4.2.1.24). Catalysed by porphobilinogen synthase: hemB (EB229_25695).
(5) Porphobilinogen => Hydroxymethylbilane. 4 Porphobilinogen + H2O <=> Hydroxymethylbilane + 4 Ammonia (R00084, EC 2.5.1.61). Catalysed by hydroxymethylbilane synthase: EB229_05500.
(6) Hydroxymethylbilane => Uroporphyrinogen III. Hydroxymethylbilane <=> Uroporphyrinogen III + H2O (R03165, EC 4.2.1.75). Catalysed by uroporphyrinogen-III synthase: EB229_05505.
(7) Uroporphyrinogen III => Coproporphyrinogen III. Uroporphyrinogen III <=> Coproporphyrinogen III + 4 CO2 (R03197, EC 4.1.1.37). Catalysed by uroporphyrinogen decarboxylase: EB229_04460.
(8) Coproporphyrinogen III => Protoporphyrinogen IX. Coproporphyrinogen III + Oxygen <=> Protoporphyrinogen IX + 2 CO2 + 2 H2O (R03220, EC 1.3.3.3). Catalysed by coproporphyrinogen III oxidase: EB229_11205. Alternatively: Coproporphyrinogen III + 2 S-Adenosyl-L-methionine <=> Protoporphyrinogen IX + 2 CO2 + 2 L-Methionine + 2 5'-Deoxyadenosine (R06895, EC 1.3.98.3). Catalysed by oxygen-independent coproporphyrinogen III oxidase: hemN (EB229_13890), hemN (EB229_31355).
(9) Protoporphyrinogen IX => Protoporphyrin. Protoporphyrinogen IX + 3 Quinone <=> Protoporphyrin + 3 Hydroquinone (R09489, EC 1.3.5.3). Catalysed by menaquinone-dependent protoporphyrinogen oxidase: EB229_10670. Alternatively: Protoporphyrinogen IX + 3 Acceptor <=> Protoporphyrin + 3 Reduced acceptor (R12605, EC 1.3.99.-). Catalysed by protoporphyrinogen IX oxidase: hemJ (EB229_04465).
(10) Protoporphyrin => Heme. Protoporphyrin + Fe2+ <=> Heme + 2 H+ (R00310, EC 4.98.1.1). Catalysed by protoporphyrin/coproporphyrin ferrochelatase: EB229_09940.

Cobalamin biosynthesis, anaerobic, uroporphyrinogen III => sirohydrochlorin => cobyrinate a,c-diamide (module M00924, partly present):
(1) Uroporphyrinogen III => Precorrin 2. Reaction R03194 (cobA), as in step 1 of module M00925.
(2) Precorrin 2 => Sirohydrochlorin. Precorrin 2 + NAD+ <=> Sirohydrochlorin + NADH + H+ (R03947, EC 1.3.1.76). Catalysed by uroporphyrin-III C-methyltransferase / precorrin-2 dehydrogenase / sirohydrochlorin ferrochelatase: cobA.
(3) Sirohydrochlorin => Cobalt-sirohydrochlorin. Reaction R05807. No gene is listed for this step.
(4) Cobalt-sirohydrochlorin => Cobalt-factor III. Cobalt-sirohydrochlorin + S-Adenosyl-L-methionine <=> Cobalt-factor III + S-Adenosyl-L-homocysteine (R05808, EC 2.1.1.151). Catalysed by precorrin-2/cobalt-factor-2 C20-methyltransferase: EB229_19415.
(5) Cobalt-factor III => Cobalt-precorrin 4. S-Adenosyl-L-methionine + Cobalt-factor III + Reduced acceptor <=> S-Adenosyl-L-homocysteine + Cobalt-precorrin 4 + Acceptor (R11580, EC 2.1.1.272). Catalysed by precorrin-3B C17-methyltransferase / cobalt-factor III methyltransferase: EB229_19410.
(6) Cobalt-precorrin 4 => Cobalt-precorrin 5A. Cobalt-precorrin 4 + S-Adenosyl-L-methionine <=> Cobalt-precorrin 5A + S-Adenosyl-L-homocysteine (R05810, EC 2.1.1.271). Catalysed by precorrin-4/cobalt-precorrin-4 C11-methyltransferase: cobM.
(7) Cobalt-precorrin 5A => Cobalt-precorrin 5B. Cobalt-precorrin 5A + H2O <=> Cobalt-precorrin 5B + Acetaldehyde (R07772, EC 3.7.1.12). Catalysed by cobalt-precorrin 5A hydrolase: EB229_19395.
(8) Cobalt-precorrin 5B => Cobalt-precorrin 6. Reaction R07773. No gene is listed for this step.
(9) Cobalt-precorrin 6 => Cobalt-dihydro-precorrin 6. Cobalt-precorrin 6 + NADH + H+ <=> Cobalt-dihydro-precorrin 6 + NAD+ (R05812, EC 1.3.1.106). Catalysed by precorrin-6A/cobalt-precorrin-6A reductase: EB229_19405.
(10) Cobalt-dihydro-precorrin 6 => Cobalt-precorrin 7. Cobalt-dihydro-precorrin 6 + S-Adenosyl-L-methionine <=> Cobalt-precorrin 7 + S-Adenosyl-L-homocysteine + CO2 (R07774, EC 2.1.1.196). Catalysed by precorrin-6B C5,15-methyltransferase / cobalt-precorrin-6B C5,C15-methyltransferase: EB229_19400.
(11) Cobalt-precorrin 7 => Cobalt-precorrin 8. Cobalt-precorrin 7 + S-Adenosyl-L-methionine <=> Cobalt-precorrin 8 + S-Adenosyl-L-homocysteine (R07775, EC 2.1.1.289). Catalysed by precorrin-6B C5,15-methyltransferase / cobalt-precorrin-6B C5,C15-methyltransferase: EB229_19400.
(12) Cobalt-precorrin 8 <=> Cobyrinate (R05814, EC 5.4.99.60). Catalysed by precorrin-8X/cobalt-precorrin-8 methylmutase: EB229_19420.
(13) Cobyrinate => Cob(II)yrinate a,c diamide. Cobyrinate + 2 L-Glutamine + 2 ATP + 2 H2O <=> Cob(II)yrinate a,c diamide + 2 L-Glutamate + 2 ADP + 2 Orthophosphate (R05815, EC 6.3.5.11). Catalysed by cobyrinic acid a,c-diamide synthase: EB229_19380.

Cobalamin biosynthesis, cobyrinate a,c-diamide => cobalamin (module M00122, partly present):
(1) Cob(II)yrinate a,c diamide => Adenosyl cobyrinate a,c diamide. 2 ATP + 2 Cob(II)yrinate a,c diamide + [Reduced NADPH---hemoprotein reductase] <=> 2 Triphosphate + 2 Adenosyl cobyrinate a,c diamide + [Oxidized NADPH---hemoprotein reductase] (R12184, EC 2.5.1.17). Catalysed by cob(I)alamin adenosyltransferase: EB229_08255; cob(I)alamin adenosyltransferase: cobO (EB229_19685).
(2) Adenosyl cobyrinate a,c diamide => Adenosyl cobyrinate hexaamide. Adenosyl cobyrinate a,c diamide + 4 L-Glutamine + 4 ATP + 4 H2O <=> Adenosyl cobyrinate hexaamide + 4 L-Glutamate + 4 Orthophosphate + 4 ADP (R05225, EC 6.3.5.10). Catalysed by adenosylcobyric acid synthase: EB229_20105.
(3) Adenosyl cobyrinate hexaamide => Adenosyl cobinamide. ATP + Adenosyl cobyrinate hexaamide + (R)-1-Aminopropan-2-ol <=> ADP + Orthophosphate + Adenosyl cobinamide (R07302, EC 6.3.1.10). Catalysed by cobalamin biosynthesis protein CobC: EB229_19695; adenosylcobinamide-phosphate synthase: cobD (EB229_19690).
(4) Adenosyl cobinamide => Adenosyl cobinamide phosphate. Adenosyl cobinamide + ATP <=> Adenosyl cobinamide phosphate + ADP (R05221, EC 2.7.1.156). Catalysed by adenosylcobinamide kinase / adenosylcobinamide-phosphate guanylyltransferase: EB229_19680. Alternatively: Adenosyl cobinamide + GTP <=> Adenosyl cobinamide phosphate + GDP (R06558, EC 2.7.1.156). Catalysed by adenosylcobinamide kinase / adenosylcobinamide-phosphate guanylyltransferase: EB229_19680.
- Alternative to steps 3-4: Adenosyl cobyrinate hexaamide => Adenosyl cobinamide phosphate. Adenosyl cobyrinate hexaamide + D-1-Aminopropan-2-ol O-phosphate + ATP <=> Adenosyl cobinamide phosphate + ADP + Orthophosphate (R06529, EC 6.3.1.10). Catalysed by cobalamin biosynthesis protein CobC: EB229_19695; adenosylcobinamide-phosphate synthase: cobD.
(5) Adenosyl cobinamide phosphate => Adenosine-GDP-cobinamide. Adenosyl cobinamide phosphate + GTP <=> Adenosine-GDP-cobinamide + Diphosphate (R05222, EC 2.7.7.62). Catalysed by adenosylcobinamide kinase / adenosylcobinamide-phosphate guanylyltransferase: EB229_19680.
(6) New starting compound: Dimethylbenzimidazole => N1-(5-Phospho-alpha-D-ribosyl)-5,6-dimethylbenzimidazole. Nicotinate D-ribonucleotide + Dimethylbenzimidazole <=> Nicotinate + N1-(5-Phospho-alpha-D-ribosyl)-5,6-dimethylbenzimidazole + H+ (R04148, EC 2.4.2.21). Catalysed by nicotinate-nucleotide--dimethylbenzimidazole phosphoribosyltransferase: cobT (EB229_19370), EB229_22770.
(7) N1-(5-Phospho-alpha-D-ribosyl)-5,6-dimethylbenzimidazole => alpha-Ribazole. Reaction R04594. No gene is listed for this step.
(8) Adenosine-GDP-cobinamide + alpha-Ribazole => Cobamide coenzyme. Cobamide coenzyme + GMP <=> Adenosine-GDP-cobinamide + alpha-Ribazole (R05223, EC 2.7.8.26). Catalysed by adenosylcobinamide-GDP ribazoletransferase: cobS (EB229_19375).

Further reactions:
- Coproporphyrin III => Fe-coproporphyrin III. Fe-coproporphyrin III + 2 H+ <=> Coproporphyrin III + Fe2+ (R11329, EC 4.99.1.9). Catalysed by protoporphyrin/coproporphyrin ferrochelatase: EB229_09940.
- Glycine => 5-Aminolevulinate. Succinyl-CoA + Glycine <=> 5-Aminolevulinate + CoA + CO2 (R00830, EC 2.3.1.37). Catalysed by 5-aminolevulinate synthase: hemA (EB229_15235), hemA (EB229_33975).
- Sirohydrochlorin => Siroheme. Siroheme + 2 H+ <=> Fe2+ + Sirohydrochlorin (R02864, EC 4.99.1.4). Catalysed by uroporphyrin-III C-methyltransferase / precorrin-2 dehydrogenase / sirohydrochlorin ferrochelatase: cobA.
- Cob(II)yrinate a,c diamide => Cob(I)yrinate a,c diamide. 2 Cob(II)yrinate a,c diamide + Reduced FMN <=> 2 Cob(I)yrinate a,c diamide + FMN + 2 H+ (R05218, EC 1.16.8.-). Catalysed by cob(II)yrinic acid a,c-diamide reductase: EB229_24540.
- Cob(I)yrinate a,c diamide => Adenosyl cobyrinate a,c diamide. Cob(I)yrinate a,c diamide + ATP <=> Adenosyl cobyrinate a,c diamide + Triphosphate (R05220, EC 2.5.1.17). Catalysed by cob(I)alamin adenosyltransferase: EB229_08255; cob(I)alamin adenosyltransferase: cobO.
- Uroporphyrinogen I => Coproporphyrinogen I. Uroporphyrinogen I <=> Coproporphyrinogen I + 4 CO2 (R04972, EC 4.1.1.37). Catalysed by uroporphyrinogen decarboxylase: EB229_04460.
- 13(1)-Oxo-magnesium-protoporphyrin IX 13-monomethyl ester => Divinylprotochlorophyllide. 13(1)-Oxo-magnesium-protoporphyrin IX 13-monomethyl ester + S-Adenosyl-L-methionine <=> Divinylprotochlorophyllide + 5'-Deoxyadenosine + L-Methionine (R06270, EC 1.21.98.3). Catalysed by anaerobic magnesium-protoporphyrin IX monomethyl ester cyclase: bchE (EB229_03185).
- 13(1)-Hydroxy-magnesium-protoporphyrin IX 13-monomethyl ester => 13(1)-Oxo-magnesium-protoporphyrin IX 13-monomethyl ester. 13(1)-Hydroxy-magnesium-protoporphyrin IX 13-monomethyl ester + S-Adenosyl-L-methionine <=> 13(1)-Oxo-magnesium-protoporphyrin IX 13-monomethyl ester + 5'-Deoxyadenosine + L-Methionine (R06269, EC 1.21.98.3). Catalysed by anaerobic magnesium-protoporphyrin IX monomethyl ester cyclase: bchE.
- Magnesium protoporphyrin monomethyl ester => 13(1)-Hydroxy-magnesium-protoporphyrin IX 13-monomethyl ester. Magnesium protoporphyrin monomethyl ester + S-Adenosyl-L-methionine + H2O <=> 13(1)-Hydroxy-magnesium-protoporphyrin IX 13-monomethyl ester + 5'-Deoxyadenosine + L-Methionine (R06268, EC 1.21.98.3). Catalysed by anaerobic magnesium-protoporphyrin IX monomethyl ester cyclase: bchE.
- Fe2+ => Fe3+. Oxygen + 4 Fe2+ + 4 H+ <=> 4 Fe3+ + 2 H2O (R00078, EC 1.16.3.1). Catalysed by bacterioferritin: bfr (EB229_00200).
- Heme => Heme O. Heme + H2O + trans,trans-Farnesyl diphosphate <=> Heme O + Diphosphate (R07411, EC 2.5.1.141). Catalysed by heme o synthase: EB229_20720, EB229_28720.
- Heme O => Heme A. Heme O + H2O + 2 Acceptor <=> Heme A + 2 Reduced acceptor (R07412, EC 1.17.99.9). Catalysed by heme a synthase: EB229_25435.
- Heme => Biliverdin-IX-delta + Fe2+. Heme + 3 Reduced acceptor + 3 Oxygen <=> Biliverdin-IX-delta + CO + Fe2+ + 3 Acceptor + 3 H2O (R11816, EC 1.14.99.58). Catalysed by heme oxygenase (biliverdin-IX-beta and delta-forming): EB229_10905.
- Heme => Biliverdin-IX-beta + Fe2+. Heme + 3 Reduced acceptor + 3 Oxygen <=> Biliverdin-IX-beta + CO + Fe2+ + 3 Acceptor + 3 H2O (R11817, EC 1.14.99.58). Catalysed by heme oxygenase (biliverdin-IX-beta and delta-forming): EB229_10905.
- Cob(I)alamin => Cobamide coenzyme. ATP + Cob(I)alamin <=> Triphosphate + Cobamide coenzyme (R01492, EC 2.5.1.17). Catalysed by cob(I)alamin adenosyltransferase: EB229_08255; cob(I)alamin adenosyltransferase: cobO.
- Cobinamide => Adenosyl cobinamide. ATP + Cobinamide <=> Triphosphate + Adenosyl cobinamide (R07268, EC 2.5.1.17). Catalysed by cob(I)alamin adenosyltransferase: EB229_08255; cob(I)alamin adenosyltransferase: cobO.

Modules complete in this genome:
- Cobalamin biosynthesis, aerobic, uroporphyrinogen III => precorrin 2 => cobyrinate a,c-diamide (M00925)
